A KEGG organism pathway
Organism: Rodentibacter abscessus (Prokaryotes > Bacteria > other Gammaproteobacteria > Rodentibacter)
Projected from a reference pathway through KEGG orthologs, so not all of it need apply to this organism.
Only part of this genome's gene assignments is listed here.

Reactions
- Benzoyl phosphate => Benzoate. Benzoyl phosphate + H2O <=> Benzoate + Orthophosphate (R01421, EC 3.6.1.7). Catalysed by acylphosphatase: yccX (THUN1654_05410).
- 3-Hydroxy-5-oxohexanoate => 3-Hydroxy-5-oxohexanoyl-CoA. 3-Hydroxy-5-oxohexanoate + Acetyl-CoA <=> 3-Hydroxy-5-oxohexanoyl-CoA + Acetate (R07832, EC 2.8.3.8). Catalysed by acetate CoA/acetoacetate CoA-transferase alpha subunit: atoD (THUN1654_12890).

The pathway described above: Aminobenzoate degradation - Rodentibacter abscessus
KEGG pathway rabs00627
Class: Metabolism > Xenobiotics biodegradation and metabolism
